One subsystem of EMBL GEMs Geodermatophilus africanus DSM 45422, a genome-scale metabolic model of Geodermatophilus africanus DSM 45422: 7 reactions and 9 genes.
The model file names no subsystems; reactions are grouped by the subsystem or pathway that their identifiers have in BiGG, VMH, KEGG or MetaCyc, so a group may be only a fragment of its pathway.

reaction | equation | compartment | EC | gene rule | PMID
Malate synthase | Acetyl-CoA + Glyoxylate + H2O → CoA + H+ + L-Malate | cytosol | 2.3.3.9 | WP_091161654.1 | -
Malic enzyme (NAD) | L-Malate + NAD+ → CO2 + NADH + Pyruvate | cytosol | 1.1.1.39 | WP_091152640.1 | -
Malic enzyme (NADP) | L-Malate + NADP+ → CO2 + NADPH + Pyruvate | cytosol | 1.1.1.40 | WP_091152640.1 or WP_091161127.1 | -
Inorganic diphosphatase | H2O + Diphosphate → H+ + 2 Phosphate | cytosol | 3.6.1.1 | WP_091151143.1 or WP_091153534.1 or WP_091153554.1 or WP_091154163.1 | -
Inorganic triphosphatase | H2O + Inorganic triphosphate → H+ + Phosphate + Diphosphate | cytosol | 3.6.1.25 | WP_091153534.1 | -
Phosphoenolpyruvate carboxylase | CO2 + H2O + Phosphoenolpyruvate → H+ + Oxaloacetate + Phosphate | cytosol | 4.1.1.31 | WP_091154806.1 | -
Phosphoenolpyruvate carboxykinase | ATP + Oxaloacetate → ADP + CO2 + Phosphoenolpyruvate | cytosol | 4.1.1.49 | WP_091157459.1 | -

Genes: WP_091161654.1, WP_091152640.1, WP_091161127.1, WP_091151143.1, WP_091153534.1, WP_091153554.1, WP_091154163.1, WP_091154806.1, WP_091157459.1

Subsystem: Anaplerotic Reactions